MapMan bin: Vesicle trafficking > endocytic trafficking > Retromer-mediated protein recycling > Retromer complex > component VPS29
Species: Helianthus annuus
Database: MapMan bin assignment (PLAZA 5.0)
Identifier: 22.4.2.1.2
Parent bin: Vesicle trafficking > endocytic trafficking > Retromer-mediated protein recycling > Retromer complex

Genes assigned to this bin (2):
- HanXRQChr02g0056361
- HanXRQChr14g0449901
